Organism: Homo sapiens

Components:
1. BCLAF3 (BCLAF1 and THRAP3 family member 3, UniProt A2AJT9)
2. CD8A (T-cell surface glycoprotein CD8 alpha chain, UniProt P01732)
3. UBE2A (Ubiquitin-conjugating enzyme E2 A, UniProt P49459)
4. UBE2B (Ubiquitin-conjugating enzyme E2 B, UniProt P63146)
5. ERH (Enhancer of rudimentary homolog, UniProt P84090)
6. ANKDD1A (Ankyrin repeat and death domain-containing protein 1A, UniProt Q495B1)
7. TASOR2 (Protein TASOR 2, UniProt Q5VWN6)
8. SLF2 (SMC5-SMC6 complex localization factor protein 2, UniProt Q8IX21)
9. SMC5 (Structural maintenance of chromosomes protein 5, UniProt Q8IY18)
10. EID3 (EP300-interacting inhibitor of differentiation 3, UniProt Q8N140)
11. SIMC1 (SUMO-interacting motif-containing protein 1, UniProt Q8NDZ2)
12. NSMCE1 (Non-structural maintenance of chromosomes element 1 homolog, UniProt Q8WV22)
13. ESAM (Endothelial cell-selective adhesion molecule, UniProt Q96AP7)
14. ZNF597 (Zinc finger protein 597, UniProt Q96LX8)
15. NSMCE2 (E3 SUMO-protein ligase NSE2, UniProt Q96MF7)
16. NSMCE3 (Non-structural maintenance of chromosomes element 3 homolog, UniProt Q96MG7)
17. SMC6 (Structural maintenance of chromosomes protein 6, UniProt Q96SB8)
18. MPHOSPH8 (M-phase phosphoprotein 8, UniProt Q99549)
19. SLF1 (SMC5-SMC6 complex localization factor protein 1, UniProt Q9BQI6)
20. RAD18 (E3 ubiquitin-protein ligase RAD18, UniProt Q9NS91)
21. NSMCE4A (Non-structural maintenance of chromosomes element 4 homolog A, UniProt Q9NXX6)

hu.MAP: huMAP3_13746.1
Evidence: machine learning method evidence used in automatic assertion (ECO:0008004)

Complex: Predicted complex ANKDD1A-BCLAF3-CD8A-EID3 and others
Complex Portal accession: CPX-21082